ADP-L-glycero-beta-D-manno-heptose biosynthesis in Neoroseomonas marina

Class: Nucleotide-sugar biosynthesis. Proteins placed by automatic annotation (unreviewed entries).

Sub-pathway: ADP-L-glycero-beta-D-manno-heptose from D-glycero-beta-D-manno-heptose 7-phosphate
Step 3 of 4: D-glycero-beta-D-manno-heptose 1-phosphate adenylyltransferase (EC 2.7.7.70); D-glycero-beta-D-manno-heptose-7-phosphate kinase (EC 2.7.1.167). Genes: rfaE1 (GWK16_04625, A0A848E7W2)
  D-glycero-beta-D-manno-heptose 1-phosphate + ATP + H(+) = ADP-D-glycero-beta-D-manno-heptose + diphosphate [RHEA:27465]
  D-glycero-beta-D-manno-heptose 7-phosphate + ATP = D-glycero-beta-D-manno-heptose 1,7-bisphosphate + ADP + H(+) [RHEA:27473]
Step 4 of 4: ADP-glyceromanno-heptose 6-epimerase (EC 5.1.3.20). Genes: rfaD (GWK16_16765, A0A848EEJ6)
  ADP-D-glycero-beta-D-manno-heptose = ADP-L-glycero-beta-D-manno-heptose [RHEA:17577]
